Organism: Panicum hallii
Source: PhalliiCyc enzyme list, placed on PMN pathways by enzyme name (computationally predicted pathway/genome database)

Steps:
1. UDP-α-D-glucose + D-glucopyranose 6-phosphate => α,α-trehalose 6-phosphate + UDP + H+ (EC 2.4.1.15)
   enzyme: trehalose-6-phosphate synthase, encoded by Pahal.5G159300, Pahal.5G171900, Pahal.1G427400, Pahal.3G211700, Pahal.3G212600, Pahal.2G250100, Pahal.2G256500, Pahal.9G548300, Pahal.6G195100, Pahal.6G221000, Pahal.1G015500
2. α,α-trehalose 6-phosphate + H2O => α,α-trehalose + phosphate (EC 3.1.3.12)
   enzyme: trehalose-6-phosphate phosphatase, encoded by Pahal.5G171900, Pahal.1G336400, Pahal.6G190600, Pahal.1G399900, Pahal.1G427400, Pahal.3G212600, Pahal.9G391200, Pahal.9G445600, Pahal.2G245500, Pahal.2G250100, Pahal.2G256500, Pahal.9G548300, Pahal.6G195100, Pahal.2G374300, Pahal.2G452900, Pahal.2G453000, Pahal.4G259400

Genes (21): Pahal.5G159300, Pahal.5G171900, Pahal.1G427400, Pahal.3G211700, Pahal.3G212600, Pahal.2G250100, Pahal.2G256500, Pahal.9G548300, Pahal.6G195100, Pahal.6G221000, Pahal.1G015500, Pahal.1G336400, Pahal.6G190600, Pahal.1G399900, Pahal.9G391200, Pahal.9G445600, Pahal.2G245500, Pahal.2G374300, Pahal.2G452900, Pahal.2G453000, Pahal.4G259400

This is the pathway trehalose biosynthesis I

Identifier: TRESYN-PWY
Synonyms: trehalose biosynthesis
Pathway class: Trehalose Biosynthesis
Linked pathways: α,α-trehalose -> trehalose degradation II (cytosolic)
Evidence in the reference record: experimental

Summary (from the reference record of this pathway):
General Information: α,α-trehalose is a disaccharide widespread among microorganisms and invertebrates [PMID 4377836], where it plays a role in stress protection, particularly with regard to desiccation, freezing, and heat stress [PMID 2256682, 9302019]. Until recently, it was thought that plants did not produce trehalose. However, using GC-MS and NMR analysis, trehalose was shown to be produced in Arabidopsis [PMID 11520870]. In fact, an Arabidopsis mutant with a T-DNA insertion disrupting AtTPS1 is embryo lethal, indicating that trehalose synthesis plays an essential role in plants [PMID 11851922]. The biosynthesis pathway is the same for all species and comprises two steps: the formation of α,α-trehalose 6-phosphate from glucose and glucose 6-phosphate by a trehalose-6-phosphate synthase (TPS) and the conversion of this compound into trehalose by a trehalose-phosphatase (TPP). In Arabidopsis, a large number of genes were shown to be structurally related to both TPSs and TPPs [PMID 11701378], however, only a handful have been shown so far to possess those activities [PMID 11520870].
